Glutamicibacter_sp__S15_bc15__testmultiplegenomes_RAST_fbamodel_SEED_model (TheMEMOLab/SalmonMicrobialGenomeAtlas_SMGA): D-Glutamine and D-glutamate metabolism
Organism: Glutamicibacter sp.
3 reactions and 3 genes.
The model file names no subsystems; reactions are grouped by the subsystem or pathway that their identifiers have in BiGG, VMH, KEGG or MetaCyc, so a group may be only a fragment of its pathway.

reaction | equation | compartment | EC | gene rule | PMID
UDP-N-acetylmuramate:L-alanine ligase (ADP-forming) | ATP + L-Alanine + UDP-MurNAc -> ADP + Phosphate + H+ + UDP-N-acetylmuramoyl-L-alanine | cytosol_0 | 6.3.2.8 | Glutamicibacter_sp._S15_bc15__testmultiplegenomes.RAST.CDS.2950 | -
UDP-N-acetylmuramoyl-L-alanine:D-glutamate ligase(ADP-forming) | ATP + D-Glutamate + UDP-N-acetylmuramoyl-L-alanine -> ADP + Phosphate + H+ + UDP-N-acetylmuramoyl-L-alanyl-D-glutamate | cytosol_0 | 6.3.2.9 | Glutamicibacter_sp._S15_bc15__testmultiplegenomes.RAST.CDS.2954 | -
glutamate racemase | L-Glutamate <-> D-Glutamate | cytosol_0 | 5.1.1.3 | Glutamicibacter_sp._S15_bc15__testmultiplegenomes.RAST.CDS.1966 | -

Genes: Glutamicibacter_sp._S15_bc15__testmultiplegenomes.RAST.CDS.2950, Glutamicibacter_sp._S15_bc15__testmultiplegenomes.RAST.CDS.2954, Glutamicibacter_sp._S15_bc15__testmultiplegenomes.RAST.CDS.1966